A KEGG organism pathway
Organism: Kitasatospora sp. MMS16-BH015 (Prokaryotes > Bacteria > Actinomycetota > Kitasatospora)
Projected from a reference pathway through KEGG orthologs, so not all of it need apply to this organism.
Only part of this genome's gene assignments is listed here.

Reactions
* 4-Hydroxy-2-oxopentanoate => Pyruvate + Acetaldehyde. Acetaldehyde + Pyruvate <=> 4-Hydroxy-2-oxopentanoate (R00750, EC 4.1.3.39). Catalysed by 4-hydroxy 2-oxovalerate aldolase: CFP65_3677.
* 2-Hydroxymuconate <=> gamma-Oxalocrotonate (R03966, EC 5.3.2.6). Catalysed by 4-oxalocrotonate tautomerase: CFP65_1238, CFP65_4265.
* gamma-Oxalocrotonate => 2-Hydroxy-2,4-pentadienoate. gamma-Oxalocrotonate <=> 2-Hydroxy-2,4-pentadienoate + CO2 (R02602, EC 4.1.1.77). Catalysed by 2-oxo-3-hexenedioate decarboxylase: CFP65_1237.

Name of this pathway: Dioxin degradation - Kitasatospora sp. MMS16-BH015
KEGG pathway kit00621
Class: Metabolism > Xenobiotics biodegradation and metabolism
